# Fructose and mannose metabolism - Mangrovivirga cuniculi
KEGG pathway fpf00051
Organism: Mangrovivirga cuniculi (Prokaryotes > Bacteria > Bacteroidota > Mangrovivirga)
Genes are placed on KEGG's reference pathway by orthology. The organism may not use every step.
Class: Metabolism > Carbohydrate metabolism

## GDP-Man biosynthesis, Fru-6P => GDP-Man (module M01000, complete in this genome)
Step 1: D-Fructose 6-phosphate <=> D-Mannose 6-phosphate. D-Mannose 6-phosphate <=> D-Fructose 6-phosphate (R00772, EC 5.3.1.8). Catalysed by mannose-6-phosphate isomerase: DCC35_00620.
Step 2: D-Mannose 6-phosphate <=> D-Mannose 1-phosphate (R01818, EC 5.4.2.8). Catalysed by phosphomannomutase: glmM (DCC35_01950).
Step 3: D-Mannose 1-phosphate => GDP-mannose. GTP + D-Mannose 1-phosphate <=> Diphosphate + GDP-mannose (R00885, EC 2.7.7.13). Catalysed by mannose-1-phosphate guanylyltransferase: DCC35_17815.

## Further reactions
- D-Fructose => D-Fructose 6-phosphate. ATP + D-Fructose <=> ADP + D-Fructose 6-phosphate (R00760, EC 2.7.1.4). Catalysed by fructokinase: DCC35_12160.
- D-Fructose 6-phosphate => D-Fructose 1,6-bisphosphate. ATP + D-Fructose 6-phosphate <=> ADP + D-Fructose 1,6-bisphosphate (R00756, EC 2.7.1.11). Catalysed by 6-phosphofructokinase 1: pfkA (DCC35_08580).
- D-Fructose 1,6-bisphosphate => D-Fructose 6-phosphate. D-Fructose 1,6-bisphosphate + H2O <=> D-Fructose 6-phosphate + Orthophosphate (R00762, EC 3.1.3.11). Catalysed by fructose-1,6-bisphosphatase I: DCC35_06340.
- D-Fructose 1,6-bisphosphate <=> D-Glyceraldehyde 3-phosphate. D-Fructose 1,6-bisphosphate <=> Glycerone phosphate + D-Glyceraldehyde 3-phosphate (R01068, EC 4.1.2.13). Catalysed by fructose-bisphosphate aldolase, class II: DCC35_09615; fructose-bisphosphate aldolase, class I: DCC35_00065, DCC35_20665.
- D-Glyceraldehyde 3-phosphate <=> Glycerone phosphate (R01015, EC 5.3.1.1). Catalysed by triosephosphate isomerase (TIM): DCC35_02510.
- D-Fructose 1-phosphate <=> Glycerone phosphate + D-Glyceraldehyde (R02568, EC 4.1.2.13). Catalysed by fructose-bisphosphate aldolase, class II: DCC35_09615; fructose-bisphosphate aldolase, class I: DCC35_00065, DCC35_20665.
- 1,4-beta-D-Mannan => D-Mannose. 1,4-beta-D-Mannan + (n-1) H2O <=> n D-Mannose (R01332, EC 3.2.1.78). Catalysed by mannan endo-1,4-beta-mannosidase: DCC35_09315; mannan endo-1,4-beta-mannosidase: DCC35_09355.
- D-Allose 6-phosphate <=> D-Allulose 6-phosphate (R09030, EC 5.3.1.6). Catalysed by ribose 5-phosphate isomerase B: rpiB (DCC35_01890).

## Modules complete in this genome
- GDP-Man biosynthesis, Fru-6P => GDP-Man (M01000)
